Cellular respiration > oxidative phosphorylation > cytochrome c > CCM cytochrome c maturation system (system I) > CcmABC complex
Phyllostachys edulis, MapMan bin assignment (PLAZA 5.0)

Identifier: 2.4.4.2.1
Parent bin: Cellular respiration > oxidative phosphorylation > cytochrome c > CCM cytochrome c maturation system (system I)
Child terms with annotated genes: Cellular respiration > oxidative phosphorylation > cytochrome c > CCM cytochrome c maturation system (system I) > CcmABC complex > ATP-binding component CcmA (2)

Cellular respiration > oxidative phosphorylation > cytochrome c > CCM cytochrome c maturation system (system I) > CcmABC complex > ATP-binding component CcmA (2):
- PH02Gene32115
- PH02Gene01863
